Organism: Serinibacter arcticus. Proteins placed by automatic annotation (unreviewed entries).

Sub-pathway: D-fructose 6-phosphate from N-acetylneuraminate
Step 5 of 5: glucosamine-6-phosphate deaminase (EC 3.5.99.6). Genes: nagB (C8046_08980, A0A2U1ZUT7)
  alpha-D-glucosamine 6-phosphate + H2O = beta-D-fructose 6-phosphate + NH4(+) [RHEA:12172]

Pathway: N-acetylneuraminate degradation (amino-sugar metabolism) in Serinibacter arcticus.
